Organism: Drosophila albomicans. Proteins placed by automatic annotation (unreviewed entries).

Sub-pathway: CTP from cytidine
Step 1 of 3: uridine/cytidine kinase (EC 2.7.1.48). Genes: LOC117566888 (A0A6P8WFH5)
  uridine + ATP = UMP + ADP + H(+) [RHEA:16825]
  cytidine + ATP = CMP + ADP + H(+) [RHEA:24674]
Step 1 of 3: uridine/cytidine kinase (EC 2.7.1.48). Genes: LOC117573696 (A0A6P8Z974)
  cytidine + ATP = CMP + ADP + H(+) [RHEA:24674]
  uridine + ATP = UMP + ADP + H(+) [RHEA:16825]

Pathway: CTP biosynthesis via salvage pathway (pyrimidine metabolism) in Drosophila albomicans.
